Organism: Rattus rattus
Source: Rat Genome Database Pathway Ontology annotations
Evidence codes: ISO sequence orthology

Genes annotated directly (14):
- Nup107 (nucleoporin 107): ISO PMID:25184662
- Nup133 (nucleoporin 133): ISO PMID:25184662
- Nup153 (nucleoporin 153): ISO PMID:25184662
- Nup160 (nucleoporin 160): ISO PMID:25184662
- Nup214 (nucleoporin 214): ISO PMID:25184662
- Nup37 (nucleoporin 37): ISO PMID:25184662
- Nup43 (nucleoporin 43): ISO PMID:25184662
- Nup54 (nucleoporin 54): ISO PMID:25184662
- Nup58 (nucleoporin 58): ISO PMID:25184662
- Nup62 (nucleoporin 62): ISO PMID:25184662
- Nup85 (nucleoporin 85): ISO PMID:25184662
- Nup98 (nucleoporin 98 and 96 precursor): ISO PMID:25184662
- Sec13 (SEC13 homolog, nuclear pore and COPII component): ISO PMID:25184662
- Seh1l (SEH1 like nucleoporin): ISO PMID:25184662

Further genes annotated to more specific terms (21):
- Anp32b (acidic nuclear phosphoprotein 32 family member B)
- Eif4e (eukaryotic translation initiation factor 4E)
- Rangap1 (Ran GTPase activating protein 1)
- Xpo1 (exportin 1)
- Thoc6 (THO complex subunit 6)
- Nxt1
- Nxf3
- Lrpprc (leucine rich pentatricopeptide repeat containing)
- Elavl1 (ELAV like RNA binding protein 1)
- Ran (RAN, member RAS oncogene family)
- Ranbp1 (RAN binding protein 1)
- Gle1 (GLE1 RNA export mediator)
- Thoc7 (THO complex subunit 7)
- Anp32a (acidic nuclear phosphoprotein 32 family member A)
- Alyref (Aly/REF export factor)
- Thoc1 (THO complex 1)
- Ddx39b (DExD-box helicase 39B)
- Thoc5 (THO complex subunit 5)
- Nxf1
- Ranbp2 (RAN binding protein 2)
- Sarnp (SAP domain containing ribonucleoprotein)

Pathway: mRNA nuclear export pathway
The pathway thereby processed, mature mRNA is exported to the cytoplasm. Two distinct export pathways are mediated by specific transport receptors. The NXF1-NXT1 heterodimer exports the bulk of mRNA whereas a subset of mRNA is exported by the CRM1 system.
Identifier: PW:0001587
Parent terms: is a RNA transport pathway
Child terms with annotated genes: NXF1-NXT1 export pathway (11); CRM1 export pathway (12)
